Target: Apol7a
Organism: Mus musculus (translated from human by orthology)
Evidence: text mining, prediction, high-throughput screens or automatic expansion of pathway diagrams; not curated as such by hand
Identifier: B2RT54

Text-mined or predicted regulation:
Transcription factors without a cited paper, each regulates transcription of Apol7a: Cebpa, Ctcf, Esr1, Foxa1, Foxp1, Hnf4a, Prdm14, Sox2 [PAZAR, DoRothEA confidence D]; Ets1, Stat1 [ARACNe-GTEx, PAZAR, DoRothEA confidence D]; Irf1, Irf2 [ARACNe-GTEx, HOCOMOCO, JASPAR, ReMap, DoRothEA confidence B]; Prdm1 [ENCODE-proximal, HOCOMOCO, JASPAR, ReMap, DoRothEA confidence C]